RNA processing > organelle machinery > pre-mRNA splicing > plastidial RNA splicing > group-II intron splicing > CRS2-CAF splicing factor complexes
Anthoceros agrestis, MapMan bin assignment (PLAZA 5.0)

Identifier: 16.11.4.1.1.9
Parent bin: RNA processing > organelle machinery > pre-mRNA splicing > plastidial RNA splicing > group-II intron splicing
Child terms with annotated genes: RNA processing > organelle machinery > pre-mRNA splicing > plastidial RNA splicing > group-II intron splicing > CRS2-CAF splicing factor complexes > component CAF (1)

RNA processing > organelle machinery > pre-mRNA splicing > plastidial RNA splicing > group-II intron splicing > CRS2-CAF splicing factor complexes > component CAF (1):
AagrBONN_evm.TU.Sc2ySwM_117.1043
